# Coenzyme metabolism > iron-sulfur cluster assembly machinery > cytosolic CIA system

Organism: Actinidia chinensis
Source: MapMan bin assignment (PLAZA 5.0)

Coenzyme metabolism > iron-sulfur cluster assembly machinery > cytosolic CIA system > assembly phase (5):
- Actinidia06312
- Actinidia11173
- Actinidia15879
- Actinidia24398
- Actinidia36170

Coenzyme metabolism > iron-sulfur cluster assembly machinery > cytosolic CIA system > transfer phase (5):
Actinidia05433, Actinidia19185, Actinidia26840, Actinidia01329, Actinidia32098

Identifier: 7.11.3
Parent bin: Coenzyme metabolism > iron-sulfur cluster assembly machinery
Child terms with annotated genes: Coenzyme metabolism > iron-sulfur cluster assembly machinery > cytosolic CIA system > assembly phase (5); Coenzyme metabolism > iron-sulfur cluster assembly machinery > cytosolic CIA system > transfer phase (5)
